Organism: Ostreococcus lucimarinus
Source: MapMan bin assignment (Mercator4 X4, Ensembl Plants 39)

Genes assigned to this bin (1):
- OSTLU_19323 (predicted protein)

MapMan bin: Protein degradation > peptide tagging > Related-to-Ubiquitin (RUB/NEDD8)-anchor modification (neddylation) > RUB deconjugation of neddylated cullin > COP9 signalosome complex > CSN2 component
Identifier: 19.4.3.7.1.2
Parent bin: Protein degradation > peptide tagging > Related-to-Ubiquitin (RUB/NEDD8)-anchor modification (neddylation) > RUB deconjugation of neddylated cullin > COP9 signalosome complex
